# Cell wall organisation > hemicellulose > xylan > modification and degradation

Organism: Solanum lycopersicum
Source: MapMan bin assignment (PLAZA 5.0)

Cell wall organisation > hemicellulose > xylan > modification and degradation > O-acetyltransferase (RWA) (3):
- LOC101254052 (protein REDUCED WALL ACETYLATION-like)
- LOC101268423 (protein REDUCED WALL ACETYLATION 2)
- Solyc03g005830.4

Cell wall organisation > hemicellulose > xylan > modification and degradation > xylan O-acetyltransferase (XOAT) (17):
LOC101251781, LOC101247477, LOC101268733, LOC101244835, LOC101261121, Solyc05g052430.3, LOC101263677, LOC101257124, LOC101267826, LOC101250893, LOC101248326, LOC101250702, LOC101252137, LOC101264049, LOC101260212, Solyc06g050920.4, LOC101254673

Cell wall organisation > hemicellulose > xylan > modification and degradation > glucuronoxylan 4-O-methyltransferase (3):
Solyc01g103360.4 Solyc06g064800.2 Solyc11g031950.1

Cell wall organisation > hemicellulose > xylan > modification and degradation > endo-beta-1,4-xylanase (2):
- Solyc04g077190.4
- LOC101253570 (endo-1,4-beta-xylanase 1-like)

Identifier: 21.2.2.2
Parent bin: Cell wall organisation > hemicellulose > xylan
Child terms with annotated genes: Cell wall organisation > hemicellulose > xylan > modification and degradation > O-acetyltransferase (RWA) (3); Cell wall organisation > hemicellulose > xylan > modification and degradation > xylan O-acetyltransferase (XOAT) (17); Cell wall organisation > hemicellulose > xylan > modification and degradation > glucuronoxylan 4-O-methyltransferase (3); Cell wall organisation > hemicellulose > xylan > modification and degradation > endo-beta-1,4-xylanase (2)
